Redox homeostasis > ascorbate-based redox regulation > ascorbate metabolism > L-galactose biosynthesis pathway > L-galactose dehydrogenase (GalDH)
Populus trichocarpa, MapMan bin assignment (PLAZA 5.0)

Identifier: 10.5.6.1.7
Parent bin: Redox homeostasis > ascorbate-based redox regulation > ascorbate metabolism > L-galactose biosynthesis pathway

Genes assigned to this bin (2):
- LOC7470777 (L-galactose dehydrogenase)
- LOC7469673 (L-galactose dehydrogenase)
